Organism: Arabidopsis thaliana
Source: PlantRegMap
Method: promoter motif matches that lie in conserved elements or pass the FunTFBS conservation filter

Targets with a functional binding site (FunTFBS) (57):
AGY1, AT1G08390, AT1G19660, AT1G19720, AT1G54410, AT1G54500, AT1G72640, AT1G72645, AT1G73885, AT1G77145, AT1G78830, AT2G05310, AT2G09388, AT2G34000, AT2G36320, AT3G05100, AT3G07310, AT3G08740, AT3G17770, AT3G20680, AT3G23080, AT3G62010, AT4G02210, AT4G02220, AT4G31510,
AT4G34920, AT4G37290, AT4G39040, AT5G25840, AT5G28520, AT5G41109, AT5G49320, AT5G56865, BPG2, CCL, CP12-2, CP5, FdC1, G18F, GAPA, GAPB, GID1C, HS1, Hsp70-2, KAT3, LRS1, MAPKKK13, MEE14, OASA1, PAM68,
POR C, PrfB3, PSAO, RBCS2B, RPL15, SNG1, VHA-E3

Targets with a motif in a conserved element (147):
AAE5, ACBP3, ACHT4, APO2, AT1G01490, AT1G02330, AT1G09421, AT1G10740, AT1G11380, AT1G14185, AT1G14200, AT1G14205, AT1G28060, AT1G32928, AT1G48330, AT1G51400, AT1G53350, AT1G56220, AT1G56700, AT1G63210, AT1G65230, AT1G68580, AT1G74070, AT1G77280, AT1G79529,
AT2G05160, AT2G13422, AT2G20690, AT2G22200, AT2G24550, AT2G25735, AT2G26500, AT2G28085, AT2G36950, AT2G39980, AT2G43760, AT2G44730, AT3G05900, AT3G06070, AT3G07273, AT3G09580, AT3G15630, AT3G15770, AT3G18250, AT3G18680, AT3G26080, AT3G26720, AT3G27870, AT3G44080, AT3G46750,
AT3G47160, AT3G51510, AT3G56360, AT3G61210, AT4G02320, AT4G12590, AT4G18950, AT4G21192, AT4G22520, AT4G25940, AT4G26555, AT4G28330, AT4G35130, AT4G37510, AT4G37920, AT5G02160, AT5G10700, AT5G10710, AT5G16375, AT5G16920, AT5G21222, AT5G21940, AT5G24490, AT5G24890, AT5G37540,
AT5G43140, AT5G48590, AT5G49448, AT5G50110, AT5G51910, AT5G53144, AT5G54540, AT5G55970, AT5G62290, AT5G63480, AT5G65207, ATCG00905, ATCG01230, ATMG00130, BLH4, bZIP1, CA1, CBF2, CHLI2, CLC-A, CRR1, DL1E, emb2458, ERD15, EX1,
FAB1C, FAD5, Fes1C, FNR2, GBF1, GH9B13, GID1A, HDT4, LUT1, MAPKKK14, MAPKKK15, MBD10, MYB84, NF-YC1, NF-YC4, NIMIN-3, OXS3, PCK1, PCME, PDF1.4, PER64, PIFI, PKT3, PORA, PPD6,
PRL, PSAD-1, PSAH-1, PSAN, PSBTN, PSRP3/1, PYRD, RBL, rpl16, RPT3, SCA3, SCY1, SHW1, STO, TAF4, TBP1, TCP14, TIP2;2, TOC75-III, VAD1, VPS37-1, WNK4

Regulon: AT1G49010 targets
Family: MYB
Product: Duplicated homeodomain-like superfamily protein
